D-alanine biosynthesis in Pseudooceanicola algae

Class: Amino-acid biosynthesis. Proteins placed by automatic annotation (unreviewed entries).

Sub-pathway: D-alanine from L-alanine
Step 1 of 1: alanine racemase (EC 5.1.1.1). Genes: alr (PSAL_005330, A0A418SFA9)
  L-alanine = D-alanine [RHEA:20249]
